Organism: Hassallia byssoidea VB512170. Proteins placed by automatic annotation (unreviewed entries).

Member: dTDP-4-dehydrorhamnose 3,5-epimerase (EC 5.1.3.13). Genes: rfbC (PI95_000950, A0A846H3N5), rfbC (PI95_016585, A0A846HCK5)
  dTDP-4-dehydro-6-deoxy-alpha-D-glucose = dTDP-4-dehydro-beta-L-rhamnose [RHEA:16969]
Other members. Genes: rfbD (PI95_016575, A0A846HBJ9), PI95_017105 (A0A846HCT7), PI95_033470 (A0A846HIT0)

Pathway: dTDP-L-rhamnose biosynthesis (carbohydrate biosynthesis) in Hassallia byssoidea VB512170.
